Lipoprotein biosynthesis (signal peptide cleavage) in Martinezella jaguaris

Class: Protein modification. Proteins placed by automatic annotation (unreviewed entries).

Other members. Genes: lspA (CCGE525_02970, A0A387FU45)
